Pathway: Methane metabolism - Kurthia sp. 11kri321
KEGG pathway kur00680
Organism: Kurthia sp. 11kri321 (Prokaryotes > Bacteria > Bacilli > Kurthia)
The steps and any description are KEGG's general ones. This genome's genes are matched to them by orthology.
Class: Metabolism > Energy metabolism

[Serine biosynthesis, glycerate-3P => serine (module M00020, partly present)]
(1) 3-Phospho-D-glycerate => 3-Phosphonooxypyruvate. 3-Phospho-D-glycerate + NAD+ <=> 3-Phosphonooxypyruvate + NADH + H+ (R01513, EC 1.1.1.95). Catalysed by D-3-phosphoglycerate dehydrogenase / 2-oxoglutarate reductase: serA (ASO14_544).
(2) 3-Phosphonooxypyruvate => O-Phospho-L-serine. Reaction R04173. No gene is listed for this step.
(3) O-Phospho-L-serine => L-Serine. O-Phospho-L-serine + H2O <=> L-Serine + Orthophosphate (R00582, EC 3.1.3.3). Catalysed by phosphoserine phosphatase: ASO14_543.

[Formaldehyde assimilation, ribulose monophosphate pathway (module M00345, partly present)]
(1) D-Ribulose 5-phosphate + Formaldehyde => D-arabino-Hex-3-ulose 6-phosphate. Reaction R05338. No gene is listed for this step.
(2) D-arabino-Hex-3-ulose 6-phosphate => D-Fructose 6-phosphate. Reaction R05339. No gene is listed for this step.
(3) D-Fructose 6-phosphate => D-Fructose 1,6-bisphosphate. ATP + D-Fructose 6-phosphate <=> ADP + D-Fructose 1,6-bisphosphate (R00756, EC 2.7.1.11). Catalysed by 6-phosphofructokinase 1: pfkA (ASO14_886).
(4) D-Fructose 1,6-bisphosphate <=> D-Glyceraldehyde 3-phosphate. D-Fructose 1,6-bisphosphate <=> Glycerone phosphate + D-Glyceraldehyde 3-phosphate (R01068, EC 4.1.2.13). Catalysed by fructose-bisphosphate aldolase, class II: fba (ASO14_2549).

[Further reactions]
  Glycine => L-Serine. 5,10-Methylenetetrahydrofolate + Glycine + H2O <=> Tetrahydrofolate + L-Serine (R00945, EC 2.1.2.1). Catalysed by glycine hydroxymethyltransferase: ASO14_2532.
  2-Phospho-D-glycerate <=> Phosphoenolpyruvate. 2-Phospho-D-glycerate <=> Phosphoenolpyruvate + H2O (R00658, EC 4.2.1.11). Catalysed by enolase 1/2/3: eno (ASO14_613).
  Oxaloacetate => (S)-Malate. (S)-Malate + NAD+ <=> Oxaloacetate + NADH + H+ (R00342, EC 1.1.1.37). Catalysed by malate dehydrogenase: mdh (ASO14_891).
  Acetate <=> Acetyl-CoA. ATP + Acetate + CoA <=> AMP + Diphosphate + Acetyl-CoA (R00235, EC 6.2.1.1). Catalysed by acetyl-CoA synthetase: ASO14_853, ASO14_869.
  (2R)-3-Sulfolactate => 3-Sulfopyruvate. (2R)-3-Sulfolactate + NAD+ <=> 3-Sulfopyruvate + NADH + H+ (R07136, EC 1.1.1.37). Catalysed by malate dehydrogenase: mdh.
  D-Fructose 1,6-bisphosphate => D-Fructose 6-phosphate. D-Fructose 1,6-bisphosphate + H2O <=> D-Fructose 6-phosphate + Orthophosphate (R00762, EC 3.1.3.11). Catalysed by fructose-1,6-bisphosphatase II: glpX (ASO14_2546).
  L-Serine => 5,10-Methylenetetrahydromethanopterin. L-Serine + 5,6,7,8-Tetrahydromethanopterin <=> 5,10-Methylenetetrahydromethanopterin + Glycine + H2O (R09099, EC 2.1.2.1). Catalysed by glycine hydroxymethyltransferase: ASO14_2532.
  2-Phospho-D-glycerate <=> 3-Phospho-D-glycerate (R01518, EC 5.4.2.11, 5.4.2.12). Catalysed by 2,3-bisphosphoglycerate-dependent phosphoglycerate mutase: ASO14_185, ASO14_950; 2,3-bisphosphoglycerate-independent phosphoglycerate mutase: gpmI (ASO14_612).
  Formate => CO2. Formate + NAD+ <=> H+ + CO2 + NADH (R00519, EC 1.17.1.9). Catalysed by formate dehydrogenase major subunit: ASO14_120.
